Thecc1EG036404 targets
Theobroma cacao, PlantRegMap

Method: promoter scan with the factor's binding motif, no further support

Genes with the motif in their promoter (354):
Thecc1EG006695, Thecc1EG030264, Thecc1EG000194, Thecc1EG022276, Thecc1EG041287, Thecc1EG026742, Thecc1EG032670, Thecc1EG008414, Thecc1EG025214, Thecc1EG006818, Thecc1EG011378, Thecc1EG041188, Thecc1EG019537, Thecc1EG025908, Thecc1EG015998, Thecc1EG012594, Thecc1EG037294, Thecc1EG001538, Thecc1EG031601, Thecc1EG028415, Thecc1EG034371, Thecc1EG025200, Thecc1EG019085, Thecc1EG012163, Thecc1EG030426,
Thecc1EG034795, Thecc1EG035287, Thecc1EG016652, Thecc1EG037620, Thecc1EG036577, Thecc1EG028230, Thecc1EG020371, Thecc1EG020626, Thecc1EG034079, Thecc1EG034223, Thecc1EG007832, Thecc1EG022392, Thecc1EG031957, Thecc1EG027785, Thecc1EG021138, Thecc1EG001539, Thecc1EG041965, Thecc1EG006024, Thecc1EG004494, Thecc1EG034478, Thecc1EG036791, Thecc1EG043232, Thecc1EG005744, Thecc1EG007030, Thecc1EG028491,
Thecc1EG007388, Thecc1EG030680, Thecc1EG037619, Thecc1EG021441, Thecc1EG005225, Thecc1EG022108, Thecc1EG011608, Thecc1EG012014, Thecc1EG022144, Thecc1EG022034, Thecc1EG043128, Thecc1EG036223, Thecc1EG026348, Thecc1EG018979, Thecc1EG038217, Thecc1EG022766, Thecc1EG019698, Thecc1EG041725, Thecc1EG029125, Thecc1EG020018, Thecc1EG000955, Thecc1EG038893, Thecc1EG005755, Thecc1EG015214, Thecc1EG017829,
Thecc1EG031294, Thecc1EG034567, Thecc1EG012070, Thecc1EG000654, Thecc1EG026819, Thecc1EG017370, Thecc1EG032018, Thecc1EG029997, Thecc1EG011455, Thecc1EG044648, Thecc1EG038397, Thecc1EG044444, Thecc1EG042312, Thecc1EG045338, Thecc1EG013100, Thecc1EG021765, Thecc1EG016272, Thecc1EG007027, Thecc1EG008928, Thecc1EG046350, Thecc1EG018558, Thecc1EG042510, Thecc1EG012973, Thecc1EG026057, Thecc1EG031248,
Thecc1EG021772, Thecc1EG043657, Thecc1EG008458, Thecc1EG000681, Thecc1EG034361, Thecc1EG029801, Thecc1EG034069, Thecc1EG020550, Thecc1EG040182, Thecc1EG021479, Thecc1EG018639, Thecc1EG036063, Thecc1EG044781, Thecc1EG000813, Thecc1EG026178, Thecc1EG021672, Thecc1EG009906, Thecc1EG041811, Thecc1EG003864, Thecc1EG026514, Thecc1EG021770, Thecc1EG019156, Thecc1EG026117, Thecc1EG000669, Thecc1EG041920,
Thecc1EG030052, Thecc1EG046301, Thecc1EG006783, Thecc1EG004694, Thecc1EG001388, Thecc1EG025219, Thecc1EG027704, Thecc1EG025799, Thecc1EG029529, Thecc1EG002334, Thecc1EG033634, Thecc1EG000143, Thecc1EG002034, Thecc1EG014407, Thecc1EG016260, Thecc1EG000131, Thecc1EG000812, Thecc1EG046022, Thecc1EG006336, Thecc1EG023158, Thecc1EG005056, Thecc1EG029267, Thecc1EG004882, Thecc1EG038211, Thecc1EG015843,
Thecc1EG002342, Thecc1EG034739, Thecc1EG031970, Thecc1EG013824, Thecc1EG025459, Thecc1EG027410, Thecc1EG000108, Thecc1EG014692, Thecc1EG004409, Thecc1EG016223, Thecc1EG044830, Thecc1EG042803, Thecc1EG029661, Thecc1EG006628, Thecc1EG029760, Thecc1EG027118, Thecc1EG011301, Thecc1EG043491, Thecc1EG006854, Thecc1EG019902, Thecc1EG015304, Thecc1EG042968, Thecc1EG026133, Thecc1EG004743, Thecc1EG022190,
Thecc1EG025031, Thecc1EG021779, Thecc1EG030611, Thecc1EG030354, Thecc1EG020340, Thecc1EG003028, Thecc1EG034261, Thecc1EG016048, Thecc1EG015210, Thecc1EG004495, Thecc1EG005059, Thecc1EG000526, Thecc1EG028726, Thecc1EG010673, Thecc1EG004692, Thecc1EG038923, Thecc1EG030919, Thecc1EG034939, Thecc1EG026839, Thecc1EG041506, Thecc1EG022892, Thecc1EG010783, Thecc1EG006157, Thecc1EG037828, Thecc1EG002258,
Thecc1EG011899, Thecc1EG036789, Thecc1EG029272, Thecc1EG018610, Thecc1EG004316, Thecc1EG006317, Thecc1EG040932, Thecc1EG026025, Thecc1EG007142, Thecc1EG042507, Thecc1EG026058, Thecc1EG029450, Thecc1EG005531, Thecc1EG026105, Thecc1EG000928, Thecc1EG020910, Thecc1EG046916, Thecc1EG030372, Thecc1EG015899, Thecc1EG006755, Thecc1EG024626, Thecc1EG021430, Thecc1EG045029, Thecc1EG037147, Thecc1EG020534,
Thecc1EG002901, Thecc1EG010697, Thecc1EG014117, Thecc1EG012800, Thecc1EG022472, Thecc1EG036404, Thecc1EG011354, Thecc1EG022543, Thecc1EG036874, Thecc1EG025833, Thecc1EG006170, Thecc1EG012089, Thecc1EG042897, Thecc1EG015225, Thecc1EG020463, Thecc1EG006865, Thecc1EG044990, Thecc1EG006130, Thecc1EG011715, Thecc1EG036327, Thecc1EG028433, Thecc1EG030968, Thecc1EG022648, Thecc1EG043446, Thecc1EG042801,
Thecc1EG024362, Thecc1EG015015, Thecc1EG031586, Thecc1EG008875, Thecc1EG030037, Thecc1EG005107, Thecc1EG021798, Thecc1EG042169, Thecc1EG006820, Thecc1EG026347, Thecc1EG007264, Thecc1EG041821, Thecc1EG006368, Thecc1EG019899, Thecc1EG039514, Thecc1EG031987, Thecc1EG037031, Thecc1EG004591, Thecc1EG001970, Thecc1EG037749, Thecc1EG021835, Thecc1EG029699, Thecc1EG040868, Thecc1EG013882, Thecc1EG035223,
Thecc1EG006699, Thecc1EG033841, Thecc1EG000558, Thecc1EG034312, Thecc1EG025651, Thecc1EG034760, Thecc1EG005897, Thecc1EG037341, Thecc1EG006908, Thecc1EG034580, Thecc1EG031992, Thecc1EG028773, Thecc1EG037311, Thecc1EG013367, Thecc1EG015527, Thecc1EG046880, Thecc1EG001005, Thecc1EG012162, Thecc1EG042253, Thecc1EG042007, Thecc1EG006841, Thecc1EG004127, Thecc1EG038506, Thecc1EG022922, Thecc1EG033820,
Thecc1EG031683, Thecc1EG040338, Thecc1EG034360, Thecc1EG029389, Thecc1EG046224, Thecc1EG006850, Thecc1EG033788, Thecc1EG022772, Thecc1EG017545, Thecc1EG014571, Thecc1EG044094, Thecc1EG021387, Thecc1EG019847, Thecc1EG002866, Thecc1EG019740, Thecc1EG000057, Thecc1EG039859, Thecc1EG007258, Thecc1EG031194, Thecc1EG024623, Thecc1EG022296, Thecc1EG030368, Thecc1EG029538, Thecc1EG038249, Thecc1EG038163,
Thecc1EG008473, Thecc1EG011521, Thecc1EG015034, Thecc1EG026188, Thecc1EG011113, Thecc1EG011844, Thecc1EG042632, Thecc1EG020110, Thecc1EG037984, Thecc1EG008418, Thecc1EG046705, Thecc1EG033903, Thecc1EG005849, Thecc1EG031256, Thecc1EG030310, Thecc1EG027786, Thecc1EG025263, Thecc1EG011307, Thecc1EG032992, Thecc1EG014772, Thecc1EG046223, Thecc1EG035474, Thecc1EG018180, Thecc1EG013775, Thecc1EG007933,
Thecc1EG011880, Thecc1EG030573, Thecc1EG000109, Thecc1EG021660
